One subsystem of Path2Models BMID000000140511, a genome-scale metabolic model of Taeniopygia guttata: 18 reactions and 20 genes.
The model assigns no subsystems; reactions are grouped by the KEGG pathway of their KEGG reaction, so a group may be only a fragment of its pathway. Arrows are two-way because the pipeline did not curate directions.

- D-fructofuranose 1,6-bisphosphate(4-) <=> D-glyceraldehyde 3-phosphate + glycerone phosphate in the intracellular. D-fructose-1,6-bisphosphate D-glyceraldehyde-3-phosphate-lyase (glycerone-phosphate-forming) (EC 4.1.2.13), encoded by LOC100227328. KEGG R01068, R01070.
- H(+) + NADH(2-) + 3-phosphonato-D-glyceroyl phosphate(4-) <=> D-glyceraldehyde 3-phosphate + NAD(+) + phosphate in the intracellular. D-glyceraldehyde-3-phosphate:NAD+ oxidoreductase (phosphorylating) (EC 1.2.1.12, 1.2.1.13, 1.2.1.59), encoded by GAPDH. KEGG R01061.
- glycerone phosphate <=> D-glyceraldehyde 3-phosphate in the intracellular. D-glyceraldehyde-3-phosphate aldose-ketose-isomerase (EC 5.3.1.1), encoded by TPI1. KEGG R01015.
- sedoheptulose 7-phosphate(2-) + D-glyceraldehyde 3-phosphate <=> D-xylulose 5-phosphate(2-) + D-ribose 5-phosphate in the intracellular. Sedoheptulose-7-phosphate:D-glyceraldehyde-3-phosphate glycolaldehyde transferase (EC 2.2.1.1), encoded by TKT. KEGG R01641.
- D-ribulose 5-phosphate(2-) <=> D-ribose 5-phosphate in the intracellular. D-ribose-5-phosphate aldose-ketose-isomerase (EC 5.3.1.20, 5.3.1.6), encoded by RPIA. KEGG R01056.
- D-xylulose 5-phosphate(2-) <=> D-ribulose 5-phosphate(2-) in the intracellular. D-Ribulose-5-phosphate 3-epimerase (EC 5.1.3.1), encoded by RPE. KEGG R01529.
- D-xylulose 5-phosphate(2-) + D-erythrose 4-phosphate(2-) <=> D-glyceraldehyde 3-phosphate + beta-D-fructofuranose 6-phosphate(2-) in the intracellular. D-Fructose 6-phosphate:D-glyceraldehyde-3-phosphate glycolaldehyde transferase (EC 2.2.1.1), encoded by TKT. KEGG R01067, R01830.
- H(+) + 3-phosphonato-D-glyceroyl phosphate(4-) + NADPH <=> NADP(+) + D-glyceraldehyde 3-phosphate + phosphate in the intracellular. D-glyceraldehyde-3-phosphate:NADP+ oxidoreductase (phosphorylating) (EC 1.2.1.13, 1.2.1.59), encoded by GAPDH. KEGG R01063.
- CO(2) + pyruvate + NADPH <=> NADP(+) + (S)-malate in the intracellular. (S)-Malate:NADP+ oxidoreductase(oxaloacetate-decarboxylating) (EC 1.1.1.38, 1.1.1.39, 1.1.1.40, 4.1.1.3), encoded by ME1 or ME3. KEGG R00216.
- H(+) + NADH(2-) + oxaloacetate <=> NAD(+) + (S)-malate in the intracellular. (S)-malate:NAD+ oxidoreductase (EC 1.1.1.299, 1.1.1.37, 1.1.1.38), encoded by MDH1 or MDH2. KEGG R00342.
- NAD(+) + (S)-malate <=> NADH(2-) + CO(2) + pyruvate in the intracellular. (S)-malate:NAD+ oxidoreductase (decarboxylating) (EC 1.1.1.38, 1.1.1.39, 1.1.1.40, 4.1.1.3), encoded by ME2 or ME1 or ME3. KEGG R00214.
- CO(2) + ADP + phosphoenolpyruvate <=> ATP + oxaloacetate in the intracellular. ATP:oxaloacetate carboxy-lyase (transphosphorylating;phosphoenolpyruvate-forming) (EC 4.1.1.49), encoded by PCK1. KEGG R00341.
- oxaloacetate + L-glutamate <=> 2-oxoglutarate + L-aspartate(1-) in the intracellular. L-Aspartate:2-oxoglutarate aminotransferase (EC 2.6.1.1), encoded by GOT1 or GPT2. KEGG R00355.
- pyruvate + L-glutamate <=> 2-oxoglutarate + L-alanine zwitterion in the intracellular. L-Alanine:2-oxoglutarate aminotransferase (EC 2.6.1.2), encoded by GPT2 or AGXT2 or AGXT or GOT1. KEGG R00258.
- H(+) + oxaloacetate + phosphate <=> CO(2) + H2O + phosphoenolpyruvate in the intracellular. phosphate:oxaloacetate carboxy-lyase (adding phosphate;phosphoenolpyruvate-forming) (EC 4.1.1.31), encoded by PCK1. KEGG R00345.
- H2O + D-fructofuranose 1,6-bisphosphate(4-) <=> beta-D-fructofuranose 6-phosphate(2-) + phosphate in the intracellular. D-Fructose-1,6-bisphosphate 1-phosphohydrolase (EC 3.1.3.11), encoded by FBP2 or FBP1 or PFKP. KEGG R00762, R04780.
- D-erythrose 4-phosphate(2-) + glycerone phosphate <=> sedoheptulose 1,7-bisphosphate(4-) in the intracellular. Sedoheptulose 1,7-bisphosphate D-glyceraldehyde-3-phosphate-lyase (EC 4.1.2.-, 4.1.2.13), encoded by LOC100227328. KEGG R01829.
- 3-phosphonato-D-glyceroyl phosphate(4-) + ADP <=> 3-phospho-D-glycerate + ATP in the intracellular. ATP:3-phospho-D-glycerate 1-phosphotransferase (EC 2.7.2.3), encoded by PGK1. KEGG R01512.

Genes: LOC100227328, GAPDH, TPI1, FBP2, FBP1, PFKP, PGK1, MDH1, MDH2, TKT, RPIA, RPE, GOT1, GPT2, AGXT2, AGXT, ME2, ME1, ME3, PCK1

Subsystem: Carbon fixation in photosynthetic organisms